Glutamate metabolism in Methylocella silvestris BL2
Subsystem of EMBL GEMs Methylocella silvestris BL2, a genome-scale metabolic model of Methylocella silvestris BL2. It holds 4 reactions and 9 genes.
The model file names no subsystems; reactions are grouped by the subsystem or pathway that their identifiers have in BiGG, VMH, KEGG or MetaCyc, so a group may be only a fragment of its pathway.

1. Glutaminase, EC 6.3.5.5
   L-Glutamine + H2O => L-Glutamate + Ammonium  (periplasm)
   Genes: WP_083772251.1

2. Glutamine synthetase, EC 6.3.1.2
   ATP + L-Glutamate + Ammonium => ADP + L-Glutamine + H+ + Phosphate  (cytosol)
   Genes: WP_012589470.1 or WP_012589471.1 or WP_041369164.1

3. Glutaminase, EC 6.3.5.5
   L-Glutamine + H2O => L-Glutamate + Ammonium  (cytosol)
   Genes: WP_012590442.1 or WP_012592675.1 or WP_041369079.1

4. Glutamate synthase (NADPH), EC 1.4.1.13
   2-Oxoglutarate + L-Glutamine + H+ + Nicotinamide adenine dinucleotide phosphate - reduced => 2 L-Glutamate + Nicotinamide adenine dinucleotide phosphate  (cytosol)
   Genes: WP_012592824.1 and WP_012592825.1

Genes: WP_012589470.1, WP_012589471.1, WP_041369164.1, WP_012590442.1, WP_012592675.1, WP_041369079.1, WP_083772251.1, WP_012592824.1, WP_012592825.1